Organism: Telluria aromaticivorans. Proteins placed by automatic annotation (unreviewed entries).

Other members. Genes: acpP (HGB41_03305, A0A7Y2NZ09)

Pathway: KDO(2)-lipid A biosynthesis (glycolipid biosynthesis) in Telluria aromaticivorans.
